Glutathione biosynthesis in Lacticaseibacillus camelliae DSM 22697 = JCM 13995

Class: Sulfur metabolism. Proteins placed by automatic annotation (unreviewed entries).

Sub-pathway: glutathione from L-cysteine and L-glutamate
Step 1 of 2: glutamate--cysteine ligase (EC 6.3.2.2). Genes: FC75_GL000951 (A0A0R2EPZ4)
  L-cysteine + L-glutamate + ATP = gamma-L-glutamyl-L-cysteine + ADP + phosphate + H(+) [RHEA:13285]
